A KEGG organism pathway
Organism: Methylophilus medardicus (Prokaryotes > Bacteria > Betaproteobacteria > Methylophilus)
Derived from the reference map by orthology, which does not show that the pathway is active here.
Only part of this genome's gene assignments is listed here.

[Reactions]
- Acyl phosphate + sn-Glycerol 3-phosphate => 1-Acyl-sn-glycerol 3-phosphate. Acyl phosphate + sn-Glycerol 3-phosphate <=> 1-Acyl-sn-glycerol 3-phosphate + Orthophosphate (R12241, EC 2.3.1.275). Catalysed by acyl phosphate:glycerol-3-phosphate acyltransferase: plsY (FIU01_11120).
- Glycerone => Glycerone phosphate. Phosphoenolpyruvate + Glycerone <=> Pyruvate + Glycerone phosphate (R01012, EC 2.7.1.121). Catalysed by phosphoenolpyruvate---glycerone phosphotransferase subunit DhaK: dhaK (FIU01_04495); phosphoenolpyruvate---glycerone phosphotransferase subunit DhaL: dhaL (FIU01_04500).
- Glycerol <=> D-Glyceraldehyde. Glycerol + NADP+ <=> D-Glyceraldehyde + NADPH + H+ (R01041, EC 1.1.1.2). Catalysed by alcohol dehydrogenase (NADP+): FIU01_09875.
- Acyl-[acyl-carrier protein] => Acyl phosphate. Acyl-[acyl-carrier protein] + Orthophosphate <=> Acyl phosphate + Acyl-carrier protein (R12240, EC 2.3.1.274). Catalysed by phosphate acyltransferase: plsX (FIU01_05760).

This pathway is Glycerolipid metabolism - Methylophilus medardicus.
KEGG pathway mmec00561
Class: Metabolism > Lipid metabolism
